Pectin degradation in Morella rubra

Class: Glycan metabolism. Proteins placed by automatic annotation (unreviewed entries).

Sub-pathway: 2-dehydro-3-deoxy-D-gluconate from pectin
Step 1 of 5: pectinesterase (EC 3.1.1.11). Genes: CJ030_MR0G005882 (A0A6A1UL94), CJ030_MR0G004408 (A0A6A1UN19), CJ030_MR0G004407 (A0A6A1UNE3), CJ030_MR8G020227 (A0A6A1UPA1), CJ030_MR8G020229 (A0A6A1UPF4), CJ030_MR8G005840 (A0A6A1UQ53), CJ030_MR8G012627 (A0A6A1UQI8), CJ030_MR8G001887 (A0A6A1US09), CJ030_MR8G001884 (A0A6A1US99), CJ030_MR8G001885 (A0A6A1USD1), CJ030_MR8G001933 (A0A6A1UU50), CJ030_MR8G001614 (A0A6A1UUR5), CJ030_MR8G001930 (A0A6A1UUZ2), CJ030_MR8G001613 (A0A6A1UV13), CJ030_MR8G001932 (A0A6A1UVS2), CJ030_MR8G005069 (A0A6A1UVV7), CJ030_MR8G001931 (A0A6A1UW60), CJ030_MR7G016713 (A0A6A1UXG3), CJ030_MR7G011616 (A0A6A1V3L5), CJ030_MR7G013566 (A0A6A1V4B8), CJ030_MR7G011673 (A0A6A1V4E5), CJ030_MR6G019380 (A0A6A1V9Z8), CJ030_MR6G029227 (A0A6A1VA55), CJ030_MR6G001929 (A0A6A1VB22), CJ030_MR6G024190 (A0A6A1VC37), CJ030_MR6G018836 (A0A6A1VCC7), CJ030_MR6G010288 (A0A6A1VCX2), CJ030_MR6G019763 (A0A6A1VF74), CJ030_MR6G019762 (A0A6A1VG67), CJ030_MR5G016211 (A0A6A1VLP2), CJ030_MR5G017095 (A0A6A1VLS8), CJ030_MR5G024622 (A0A6A1VM00), CJ030_MR5G016210 (A0A6A1VM45), CJ030_MR5G003523 (A0A6A1VN88), CJ030_MR5G003522 (A0A6A1VNV0), CJ030_MR5G017213 (A0A6A1VTF5), CJ030_MR4G021310 (A0A6A1VVP7), CJ030_MR3G026155 (A0A6A1VZP1), CJ030_MR3G026156 (A0A6A1W1R8), CJ030_MR3G009407 (A0A6A1W6W1), CJ030_MR2G025733 (A0A6A1W7E0), CJ030_MR2G024017 (A0A6A1W8S8), CJ030_MR3G009403 (A0A6A1W9C1), CJ030_MR2G028924 (A0A6A1WDG9), CJ030_MR2G003992 (A0A6A1WDP2), CJ030_MR2G028921 (A0A6A1WG37), CJ030_MR1G018592 (A0A6A1WJM6), CJ030_MR1G009011 (A0A6A1WLB2), CJ030_MR1G018591 (A0A6A1WLW5), CJ030_MR4G013749 (A0A6A1WWT0)
  [(1->4)-alpha-D-galacturonosyl methyl ester](n) + n H2O = [(1->4)-alpha-D-galacturonosyl](n) + n methanol + n H(+) [RHEA:22380]

Not placed at a step:
Other members. Genes: CJ030_MR0G008899 (A0A6A1UI71), CJ030_MR0G007611 (A0A6A1UJA8), CJ030_MR0G007889 (A0A6A1UJN6), CJ030_MR0G018725 (A0A6A1UKG8), CJ030_MR0G005881 (A0A6A1UKL3), CJ030_MR0G004409 (A0A6A1ULZ5), CJ030_MR8G018292 (A0A6A1UQ76), CJ030_MR8G005838 (A0A6A1UQN8), CJ030_MR8G028984 (A0A6A1URX4), CJ030_MR8G020228 (A0A6A1USY1), CJ030_MR8G016812 (A0A6A1UTI9), CJ030_MR8G002832 (A0A6A1UWG5), CJ030_MR7G017777 (A0A6A1UZ00), CJ030_MR7G028033 (A0A6A1UZG0), CJ030_MR7G013565 (A0A6A1V459), CJ030_MR7G017479 (A0A6A1V5Z9), CJ030_MR6G019379 (A0A6A1VA71), CJ030_MR6G024187 (A0A6A1VDQ6), CJ030_MR6G002144 (A0A6A1VG14), CJ030_MR6G003887 (A0A6A1VGE2), CJ030_MR5G004867 (A0A6A1VLS1), CJ030_MR5G016212 (A0A6A1VLU4), CJ030_MR4G021036 (A0A6A1VWZ8), CJ030_MR4G028380 (A0A6A1VYN2), CJ030_MR3G015070 (A0A6A1W194), CJ030_MR3G009519 (A0A6A1W711), CJ030_MR2G024029 (A0A6A1W8V0), CJ030_MR2G028589 (A0A6A1W906), CJ030_MR2G019472 (A0A6A1WDL6), CJ030_MR2G028605 (A0A6A1WFY3), CJ030_MR2G006070 (A0A6A1WGI7), CJ030_MR2G024102 (A0A6A1WIB8), CJ030_MR1G020880 (A0A6A1WQ20), CJ030_MR1G020887 (A0A6A1WUE0)
